Organism: Ornatilinea apprima. Proteins placed by automatic annotation (unreviewed entries).

Sub-pathway: AMP from ADP
Step 1 of 1: adenylate kinase (EC 2.7.4.3). Genes: adk (ADN00_12500, A0A0P6X411)
  AMP + ATP = 2 ADP [RHEA:12973]

Pathway: AMP biosynthesis via salvage pathway (purine metabolism) in Ornatilinea apprima.
